A KEGG organism pathway
Organism: Streptomyces pactum (Prokaryotes > Bacteria > Actinomycetota > Streptomyces)
The steps and any description are KEGG's general ones. This genome's genes are matched to them by orthology.

## Reactions
- L-Tyrosine => L-Tyrosyl-tRNA(Tyr). ATP + L-Tyrosine + tRNA(Tyr) <=> AMP + Diphosphate + L-Tyrosyl-tRNA(Tyr) (R02918, EC 6.1.1.1). Catalysed by tyrosyl-tRNA synthetase: B1H29_28420.
- L-Alanine => L-Alanyl-tRNA. ATP + L-Alanine + tRNA(Ala) <=> AMP + Diphosphate + L-Alanyl-tRNA (R03038, EC 6.1.1.7). Catalysed by alanyl-tRNA synthetase: B1H29_30115.
- L-Arginine => L-Arginyl-tRNA(Arg). ATP + L-Arginine + tRNA(Arg) <=> AMP + Diphosphate + L-Arginyl-tRNA(Arg) (R03646, EC 6.1.1.19). Catalysed by arginyl-tRNA synthetase: B1H29_11970, B1H29_16160.
- L-Asparaginyl-tRNA(Asn) => L-Aspartyl-tRNA(Asn). L-Asparaginyl-tRNA(Asn) + L-Glutamate + Orthophosphate + ADP <=> L-Aspartyl-tRNA(Asn) + L-Glutamine + ATP + H2O (R04212, EC 6.3.5.6). Catalysed by aspartyl-tRNA(Asn)/glutamyl-tRNA(Gln) amidotransferase subunit A: B1H29_00790, B1H29_03760, B1H29_11140, B1H29_23310, B1H29_36270; aspartyl-tRNA(Asn)/glutamyl-tRNA(Gln) amidotransferase subunit B: B1H29_11130; aspartyl-tRNA(Asn)/glutamyl-tRNA(Gln) amidotransferase subunit C: B1H29_11145.
- L-Cysteine => L-Cysteinyl-tRNA(Cys). ATP + L-Cysteine + tRNA(Cys) <=> AMP + Diphosphate + L-Cysteinyl-tRNA(Cys) (R03650, EC 6.1.1.16). Catalysed by cysteinyl-tRNA synthetase: B1H29_20370.
- Glutaminyl-tRNA => L-Glutamyl-tRNA(Gln). Glutaminyl-tRNA + L-Glutamate + Orthophosphate + ADP <=> L-Glutamyl-tRNA(Gln) + L-Glutamine + ATP + H2O (R03905, EC 6.3.5.7). Catalysed by aspartyl-tRNA(Asn)/glutamyl-tRNA(Gln) amidotransferase subunit A: B1H29_00790, B1H29_03760, B1H29_11140, B1H29_23310, B1H29_36270; aspartyl-tRNA(Asn)/glutamyl-tRNA(Gln) amidotransferase subunit B: B1H29_11130; aspartyl-tRNA(Asn)/glutamyl-tRNA(Gln) amidotransferase subunit C: B1H29_11145.
- Glycine => Glycyl-tRNA(Gly). ATP + Glycine + tRNA(Gly) <=> AMP + Diphosphate + Glycyl-tRNA(Gly) (R03654, EC 6.1.1.14). Catalysed by glycyl-tRNA synthetase: B1H29_24985.
- L-Histidine => L-Histidyl-tRNA(His). ATP + L-Histidine + tRNA(His) <=> AMP + Diphosphate + L-Histidyl-tRNA(His) (R03655, EC 6.1.1.21). Catalysed by histidyl-tRNA synthetase: B1H29_30080.
- L-Isoleucine => L-Isoleucyl-tRNA(Ile). ATP + L-Isoleucine + tRNA(Ile) <=> AMP + Diphosphate + L-Isoleucyl-tRNA(Ile) (R03656, EC 6.1.1.5). Catalysed by isoleucyl-tRNA synthetase: B1H29_26985.
- L-Leucine => L-Leucyl-tRNA. ATP + L-Leucine + tRNA(Leu) <=> AMP + Diphosphate + L-Leucyl-tRNA (R03657, EC 6.1.1.4). Catalysed by leucyl-tRNA synthetase: B1H29_24625.
- L-Lysine => L-Lysyl-tRNA. ATP + L-Lysine + tRNA(Lys) <=> AMP + Diphosphate + L-Lysyl-tRNA (R03658, EC 6.1.1.6). Catalysed by lysyl-tRNA synthetase, class I: B1H29_16155; lysyl-tRNA synthetase, class II: B1H29_16670.
- L-Methionine => L-Methionyl-tRNA. ATP + L-Methionine + tRNA(Met) <=> AMP + Diphosphate + L-Methionyl-tRNA (R03659, EC 6.1.1.10). Catalysed by methionyl-tRNA synthetase: B1H29_18110.
- L-Methionyl-tRNA + 10-Formyltetrahydrofolate <=> Tetrahydrofolate + N-Formylmethionyl-tRNA (R03940, EC 2.1.2.9). Catalysed by methionyl-tRNA formyltransferase: B1H29_01795, B1H29_30255.
- L-Phenylalanine => L-Phenylalanyl-tRNA(Phe). ATP + L-Phenylalanine + tRNA(Phe) <=> AMP + Diphosphate + L-Phenylalanyl-tRNA(Phe) (R03660, EC 6.1.1.20). Catalysed by phenylalanyl-tRNA synthetase alpha chain: B1H29_29580; phenylalanyl-tRNA synthetase beta chain: B1H29_29585.
- L-Proline => L-Prolyl-tRNA(Pro). ATP + L-Proline + tRNA(Pro) <=> AMP + Diphosphate + L-Prolyl-tRNA(Pro) (R03661, EC 6.1.1.15). Catalysed by prolyl-tRNA synthetase: B1H29_10225.
- L-Serine => L-Seryl-tRNA(Ser). ATP + L-Serine + tRNA(Ser) <=> AMP + Diphosphate + L-Seryl-tRNA(Ser) (R03662, EC 6.1.1.11). Catalysed by seryl-tRNA synthetase: B1H29_00425, B1H29_18975, B1H29_36635.
- L-Threonine => L-Threonyl-tRNA(Thr). ATP + L-Threonine + tRNA(Thr) <=> AMP + Diphosphate + L-Threonyl-tRNA(Thr) (R03663, EC 6.1.1.3). Catalysed by threonyl-tRNA synthetase: B1H29_18015, B1H29_29965.
- L-Tryptophan => L-Tryptophanyl-tRNA(Trp). ATP + L-Tryptophan + tRNA(Trp) <=> AMP + Diphosphate + L-Tryptophanyl-tRNA(Trp) (R03664, EC 6.1.1.2). Catalysed by tryptophanyl-tRNA synthetase: B1H29_14265, B1H29_16330.
- L-Valine => L-Valyl-tRNA(Val). ATP + L-Valine + tRNA(Val) <=> AMP + Diphosphate + L-Valyl-tRNA(Val) (R03665, EC 6.1.1.9). Catalysed by valyl-tRNA synthetase: B1H29_24415.
- L-Aspartate => L-Aspartyl-tRNA(Asp). tRNA(Asp) + L-Aspartate + ATP <=> L-Aspartyl-tRNA(Asp) + Diphosphate + AMP (R05577, EC 6.1.1.12). Catalysed by aspartyl-tRNA synthetase: B1H29_18130.
- L-Glutamate => L-Glutamyl-tRNA(Glu). tRNA(Glu) + L-Glutamate + ATP <=> L-Glutamyl-tRNA(Glu) + Diphosphate + AMP (R05578, EC 6.1.1.17). Catalysed by glutamyl-tRNA synthetase: B1H29_10870.
- L-Serine => L-Seryl-tRNA(Sec). ATP + L-Serine + tRNA(Sec) <=> AMP + Diphosphate + L-Seryl-tRNA(Sec) (R08218, EC 6.1.1.11). Catalysed by seryl-tRNA synthetase: B1H29_00425, B1H29_18975, B1H29_36635.

## Other genes on the map
- B1H29_18495: tRNA-Ala [K14218]
- B1H29_21585: tRNA-Ala [K14218]
- B1H29_24600: tRNA-Ala [K14218]
- B1H29_24610: tRNA-Ala [K14218]
- B1H29_11980: tRNA-Arg [K14219]
- B1H29_19135: tRNA-Arg [K14219]
- B1H29_21420: tRNA-Arg [K14219]
- B1H29_23990: tRNA-Arg [K14219]
- B1H29_25175: tRNA-Asn [K14220]
- B1H29_25180: tRNA-Asn [K14220]
- B1H29_19570: tRNA-Asp [K14221]
- B1H29_19585: tRNA-Asp [K14221]
- B1H29_29855: tRNA-Cys [K14222]
- B1H29_10835: tRNA-Gln [K14223]
- B1H29_10850: tRNA-Gln [K14223]
- B1H29_21865: tRNA-Gln [K14223]
- B1H29_10830: tRNA-Glu [K14224]
- B1H29_10840: tRNA-Glu [K14224]
- B1H29_10845: tRNA-Glu [K14224]
- B1H29_19590: tRNA-Glu [K14224]
- B1H29_17590: tRNA-Gly [K14225]
- B1H29_19450: tRNA-Gly [K14225]
- B1H29_19475: tRNA-Gly [K14225]
- B1H29_19480: tRNA-Gly [K14225]
- B1H29_24380: tRNA-Gly [K14225]
- B1H29_29860: tRNA-Gly [K14225]
- B1H29_23475: tRNA-His [K14226]
- B1H29_18555: tRNA-Ile [K14227]
- B1H29_06135: tRNA-Leu [K14228]
- B1H29_18390: tRNA-Leu [K14228]
- B1H29_22070: tRNA-Leu [K14228]
- B1H29_22985: tRNA-Leu [K14228]
- B1H29_27305: tRNA-Leu [K14228]
- B1H29_29180: tRNA-Leu [K14228]
- B1H29_19620: tRNA-Lys [K14229]
- B1H29_23250: tRNA-Lys [K14229]
- B1H29_23270: tRNA-Lys [K14229]
- B1H29_23345: tRNA-Lys [K14229]
- B1H29_01395: tRNA-Met [K14230]
- B1H29_12530: tRNA-Met [K14230]
- B1H29_12540: tRNA-Met [K14230]
- B1H29_15280: tRNA-Met [K14230]
- B1H29_19740: tRNA-Met [K14230]
- B1H29_25185: tRNA-Met [K14230]
- B1H29_19580: tRNA-Phe [K14231]
- B1H29_05070: tRNA-Pro [K14232]
- B1H29_05170: tRNA-Pro [K14232]
- B1H29_05250: tRNA-Pro [K14232]
- B1H29_17110: tRNA-Pro [K14232]
- B1H29_24385: tRNA-Pro [K14232]
- B1H29_19060: tRNA-Ser [K14233]
- B1H29_19130: tRNA-Ser [K14233]
- B1H29_19250: tRNA-Ser [K14233]
- B1H29_19415: tRNA-Ser [K14233]
- B1H29_10030: tRNA-Thr [K14234]
- B1H29_15285: tRNA-Thr [K14234]
- B1H29_16875: tRNA-Thr [K14234]
- B1H29_20400: tRNA-Thr [K14234]
- B1H29_15215: tRNA-Trp [K14235]
- B1H29_15305: tRNA-Tyr [K14236]
- B1H29_25630: tRNA-Val [K14237]
- B1H29_29840: tRNA-Val [K14237]
- B1H29_29845: tRNA-Val [K14237]
- B1H29_29850: tRNA-Val [K14237]
- B1H29_29910: tRNA-Val [K14237]
- B1H29_29945: tRNA-Val [K14237]

The pathway described above: Aminoacyl-tRNA biosynthesis - Streptomyces pactum
KEGG pathway spac00970
Class: Genetic Information Processing > Translation
